Dimethylallyl diphosphate biosynthesis in Paraphotobacterium marinum

Class: Isoprenoid biosynthesis. Proteins placed by automatic annotation (unreviewed entries).

Sub-pathway: dimethylallyl diphosphate from (2E)-4-hydroxy-3-methylbutenyl diphosphate
Step 1 of 1: 4-hydroxy-3-methylbut-2-enyl diphosphate reductase (EC 1.17.7.4). Genes: ispH (CF386_04755, A0A220VDD5)
  dimethylallyl diphosphate + 2 oxidized [2Fe-2S]-[ferredoxin] + H2O = (2E)-4-hydroxy-3-methylbut-2-enyl diphosphate + 2 reduced [2Fe-2S]-[ferredoxin] + 2 H(+) [RHEA:24825]
  isopentenyl diphosphate + 2 oxidized [2Fe-2S]-[ferredoxin] + H2O = (2E)-4-hydroxy-3-methylbut-2-enyl diphosphate + 2 reduced [2Fe-2S]-[ferredoxin] + 2 H(+) [RHEA:24488]
